Organism: Glycine max
Source: MapMan bin assignment (PLAZA 5.0)

Genes assigned to this bin (29):
Glyma.06G240900 Glyma.15G240066 LOC100777527 LOC100779070 LOC100781564 LOC100785737 LOC100787153 LOC100787414 LOC100791221 LOC100792668 LOC100796559 LOC100796834 LOC100797900 LOC100797977 LOC100803076 LOC100803083 LOC100806234 LOC100806286 LOC100806558 LOC100809455 LOC100809868 LOC100810461 LOC100810757 LOC100810888 LOC100815813
LOC100820425 LOC102660256 LOC102668349 LOC106794477

MapMan bin: RNA biosynthesis > transcriptional regulation > transcription factor (PLATZ)
Identifier: 15.5.41
Parent bin: RNA biosynthesis > transcriptional regulation
